Pathway: Selenocompound metabolism - Streptomyces fodineus
KEGG pathway spun00450
Organism: Streptomyces fodineus (Prokaryotes > Bacteria > Actinomycetota > Streptomyces)
Genes are placed on KEGG's reference pathway by orthology. The organism may not use every step.
Class: Metabolism > Metabolism of other amino acids

Reactions:
  L-Selenocysteine => L-Alanine + Hydrogen selenide. L-Selenocysteine + Reduced acceptor <=> Hydrogen selenide + L-Alanine + Acceptor (R03599, EC 4.4.1.16). Catalysed by cysteine desulfurase / selenocysteine lyase: BFF78_31705.
  Hydrogen selenide => Selenophosphoric acid. ATP + Hydrogen selenide + H2O <=> AMP + Selenophosphoric acid + Orthophosphate (R03595, EC 2.7.9.3). Catalysed by selenide, water dikinase: BFF78_39835.
  L-Seryl-tRNA(Sec) + Selenophosphoric acid => L-Selenocysteinyl-tRNA(Sec). L-Seryl-tRNA(Sec) + Selenophosphoric acid <=> L-Selenocysteinyl-tRNA(Sec) + Orthophosphate (R08219, EC 2.9.1.1). Catalysed by L-seryl-tRNA(Ser) seleniumtransferase: BFF78_39820.
  Selenate => Adenylyl selenate. ATP + Selenate <=> Diphosphate + Adenylyl selenate (R04929, EC 2.7.7.4). Catalysed by sulfate adenylyltransferase subunit 1: BFF78_10550; sulfate adenylyltransferase subunit 2: BFF78_10545.
  Se-Methyl-L-selenocysteine => Methaneselenol. Se-Methyl-L-selenocysteine + H2O <=> Pyruvate + Ammonia + Methaneselenol (R09366, EC 4.4.1.1). Catalysed by cystathionine gamma-lyase: BFF78_21435.
  L-Selenocysteine => L-Selenocystathionine. O-Phosphorylhomoserine + L-Selenocysteine <=> L-Selenocystathionine + Orthophosphate (R04944, EC 2.5.1.48). Catalysed by cystathionine gamma-synthase: BFF78_16280.
  L-Selenocystathionine => Selenohomocysteine. L-Selenocystathionine + H2O <=> Selenohomocysteine + Ammonia + Pyruvate (R04941, EC 4.4.1.13). Catalysed by cysteine-S-conjugate beta-lyase: BFF78_03465.
  Selenohomocysteine => L-Selenomethionine. Selenohomocysteine + 5-Methyltetrahydropteroyltri-L-glutamate <=> L-Selenomethionine + Tetrahydropteroyltri-L-glutamate (R09365, EC 2.1.1.13, 2.1.1.14). Catalysed by 5-methyltetrahydrofolate--homocysteine methyltransferase: BFF78_33240; 5-methyltetrahydropteroyltriglutamate--homocysteine methyltransferase: BFF78_40385.
  L-Selenomethionine => Methaneselenol. L-Selenomethionine + H2O <=> Methaneselenol + Ammonia + 2-Oxobutanoate (R04770, EC 4.4.1.1, 4.4.1.11). Catalysed by cystathionine gamma-lyase: BFF78_21435; methionine-gamma-lyase: BFF78_35305.
  L-Selenomethionine => Selenomethionyl-tRNA(Met). ATP + L-Selenomethionine + tRNA(Met) <=> AMP + Diphosphate + Selenomethionyl-tRNA(Met) (R04773, EC 6.1.1.10). Catalysed by methionyl-tRNA synthetase: BFF78_20780, BFF78_29750.
  L-Selenocysteine => L-Selenocystathionine. O-Succinyl-L-homoserine + L-Selenocysteine <=> L-Selenocystathionine + Succinate (R04946, EC 2.5.1.48). Catalysed by cystathionine gamma-synthase: BFF78_16280.
  Selenate => Selenite. Selenite + H2O + Ferricytochrome c <=> Selenate + Ferrocytochrome c (R07229, EC 1.97.1.9). Catalysed by putative selenate reductase molybdopterin-binding subunit: BFF78_38135.
  Selenite => Hydrogen selenide. Hydrogen selenide + 3 NADP+ + 3 H2O <=> Selenite + 3 NADPH + 5 H+ (R03596, EC 1.8.1.9). Catalysed by thioredoxin reductase (NADPH): BFF78_05355, BFF78_21280, BFF78_39240.
  Methylselenic acid => Methaneselenol. 2 NADPH + 2 H+ + Methylselenic acid <=> 2 NADP+ + 2 H2O + Methaneselenol (R09372, EC 1.8.1.9). Catalysed by thioredoxin reductase (NADPH): BFF78_05355, BFF78_21280, BFF78_39240.
